Pathway: Carbon fixation in photosynthetic organisms - Xanthomonas albilineans
KEGG pathway xal00710
Organism: Xanthomonas albilineans (Prokaryotes > Bacteria > other Gammaproteobacteria > Xanthomonas)
The steps and any description are KEGG's general ones. This genome's genes are matched to them by orthology.
Class: Metabolism > Energy metabolism

CAM (Crassulacean acid metabolism), dark (module M00168, complete in this genome)
(1) Phosphoenolpyruvate + CO2 => Oxaloacetate. Orthophosphate + Oxaloacetate <=> H2O + Phosphoenolpyruvate + CO2 (R00345, EC 4.1.1.31). Catalysed by phosphoenolpyruvate carboxylase: ppc (XALC_2789).
(2) Oxaloacetate => (S)-Malate. (S)-Malate + NAD+ <=> Oxaloacetate + NADH + H+ (R00342, EC 1.1.1.37). Catalysed by malate dehydrogenase: mdh (XALC_0546).

Reductive pentose phosphate cycle (Calvin cycle) (module M00165, partly present)
(1) CO2 + D-Ribulose 1,5-bisphosphate => 3-Phospho-D-glycerate. Reaction R00024. No gene is listed for this step.
(2) 3-Phospho-D-glycerate => 3-Phospho-D-glyceroyl phosphate. ATP + 3-Phospho-D-glycerate <=> ADP + 3-Phospho-D-glyceroyl phosphate (R01512, EC 2.7.2.3). Catalysed by phosphoglycerate kinase: XALC_2305.
(3) 3-Phospho-D-glyceroyl phosphate => D-Glyceraldehyde 3-phosphate. D-Glyceraldehyde 3-phosphate + Orthophosphate + NAD+ <=> 3-Phospho-D-glyceroyl phosphate + NADH + H+ (R01061, EC 1.2.1.12). Catalysed by glyceraldehyde 3-phosphate dehydrogenase (phosphorylating): XALC_2306.
(4) D-Glyceraldehyde 3-phosphate <=> Glycerone phosphate (R01015, EC 5.3.1.1). Catalysed by triosephosphate isomerase (TIM): tpiA (XALC_0996).
(5) D-Glyceraldehyde 3-phosphate + Glycerone phosphate => D-Fructose 1,6-bisphosphate. D-Fructose 1,6-bisphosphate <=> Glycerone phosphate + D-Glyceraldehyde 3-phosphate (R01068, EC 4.1.2.13). Catalysed by fructose-bisphosphate aldolase, class I: XALC_2301.
(6) D-Fructose 1,6-bisphosphate => D-Fructose 6-phosphate. Reaction R00762. No gene is listed for this step.
(7) D-Fructose 6-phosphate + D-Glyceraldehyde 3-phosphate <=> D-Erythrose 4-phosphate + D-Xylulose 5-phosphate (R01067, EC 2.2.1.1). Catalysed by transketolase: XALC_2337.
(8) D-Erythrose 4-phosphate + Glycerone phosphate => Sedoheptulose 1,7-bisphosphate. Sedoheptulose 1,7-bisphosphate <=> Glycerone phosphate + D-Erythrose 4-phosphate (R01829, EC 4.1.2.13). Catalysed by fructose-bisphosphate aldolase, class I: XALC_2301.
(9) From the product of step 7: D-Erythrose 4-phosphate + D-Fructose 6-phosphate => Sedoheptulose 7-phosphate + D-Glyceraldehyde 3-phosphate. Sedoheptulose 7-phosphate + D-Glyceraldehyde 3-phosphate <=> D-Erythrose 4-phosphate + D-Fructose 6-phosphate (R08575, EC 2.2.1.2). Catalysed by transaldolase: tal (XALC_0457).
(10) From the product of step 8: Sedoheptulose 1,7-bisphosphate => Sedoheptulose 7-phosphate. Reaction R01845. No gene is listed for this step.
(11) Sedoheptulose 7-phosphate + D-Glyceraldehyde 3-phosphate <=> D-Ribose 5-phosphate + D-Xylulose 5-phosphate (R01641, EC 2.2.1.1). Catalysed by transketolase: XALC_2337.
(12) D-Ribose 5-phosphate <=> D-Ribulose 5-phosphate (R01056, EC 5.3.1.6). Catalysed by ribose 5-phosphate isomerase A: rpiA (XALC_0782).
(13) From the product of step 11: D-Xylulose 5-phosphate => D-Ribulose 5-phosphate. D-Ribulose 5-phosphate <=> D-Xylulose 5-phosphate (R01529, EC 5.1.3.1). Catalysed by ribulose-phosphate 3-epimerase: rpe (XALC_0276).
(14) D-Ribulose 5-phosphate => D-Ribulose 1,5-bisphosphate. Reaction R01523. No gene is listed for this step.

Further reactions
* (S)-Malate <=> Pyruvate + CO2. (S)-Malate + NADP+ <=> Pyruvate + CO2 + NADPH + H+ (R00216, EC 1.1.1.40). Catalysed by malate dehydrogenase (oxaloacetate-decarboxylating)(NADP+): maeB (XALC_0739).

Modules complete in this genome
* CAM (Crassulacean acid metabolism), dark (M00168)
